One subsystem of EMBL GEMs Formosa algae KMM 3553, a genome-scale metabolic model of Formosa algae KMM 3553: 3 reactions and 3 genes.
The model file names no subsystems; reactions are grouped by the subsystem or pathway that their identifiers have in BiGG, VMH, KEGG or MetaCyc, so a group may be only a fragment of its pathway.

1. Acyl Carrier Protein Synthase, EC 3.6.1.-
   Coenzyme A + H2O → 2 H+ + Pantetheine 4'-phosphate + Adenosine 3',5'-bisphosphate  (cytosol)
   Genes: WP_057781799.1

2. Phosphopantothenate-cysteine ligase, EC 6.3.2.5
   D-4'-Phosphopantothenate + CTP + L-Cysteine → N-((R)-4-Phosphopantothenoyl)-L-cysteine + CDP + H+ + Phosphate  (cytosol)
   Genes: WP_057780346.1

3. Protoporphyrinogen oxidase (anaerobic, menaquinone)
   3 Menaquinone 8 + Protoporphyrinogen IX → 3 Menaquinol 8 + Protoporphyrin  (cytosol)
   Genes: WP_057780258.1

Genes: WP_057781799.1, WP_057780346.1, WP_057780258.1

Subsystem: Vitamins and Cofactor Biosynthesis